L-methionine salvage cycle II (plants)

Organism: Medicago truncatula
Source: MtruncatulaCyc table of 20230103 (computationally predicted pathway/genome database)

Steps:
[S-adenosyl-L-methionine biosynthesis]
1. ATP + L-methionine + H2O => S-adenosyl-L-methionine + phosphate + diphosphate (EC 2.5.1.6; S-ADENMETSYN-RXN)
   enzyme: methionine adenosyltransferase, encoded by MtrunA17_Chr1g0180491, MtrunA17_Chr2g0302931, MtrunA17_Chr4g0069201, MtrunA17_Chr7g0264651, MtrunA17_Chr7g0270531
2. S-adenosyl-L-methionine => H+ + S-methyl-5'-thioadenosine + 1-aminocyclopropane-1-carboxylate (EC 4.4.1.14; 4.4.1.14-RXN)
   enzyme: 1-aminocyclopropane-1-carboxylate synthase, encoded by MtrunA17_Chr3g0135251, MtrunA17_Chr4g0054371, MtrunA17_Chr5g0398431, MtrunA17_Chr5g0400831, MtrunA17_Chr6g0475681, MtrunA17_Chr6g0488041, MtrunA17_Chr7g0248681, MtrunA17_Chr8g0348351, MtrunA17_Chr8g0387481, MtrunA17_Chr8g0389311, MtrunA17_Chr8g0389321
[S-methyl-5'-thioadenosine degradation I]
3. S-methyl-5'-thioadenosine + H2O => 5-(methylsulfanyl)-D-ribose + adenine (EC 3.2.2.9, 3.2.2.16; METHYLTHIOADENOSINE-NUCLEOSIDASE-RXN)
   enzyme: 5'-methylthioadenosine nucleosidase, encoded by MtrunA17_Chr3g0145451, MtrunA17_Chr4g0018461, MtrunA17_Chr6g0486081
4. ATP + 5-(methylsulfanyl)-D-ribose => H+ + ADP + S-methyl-5-thio-α-D-ribose 1-phosphate (EC 2.7.1.100; 5-METHYLTHIORIBOSE-KINASE-RXN)
   enzyme: MTR kinase, encoded by MtrunA17_Chr1g0207801
[S-methyl-5-thio-α-D-ribose 1-phosphate degradation I]
5. S-methyl-5-thio-α-D-ribose 1-phosphate => 5-(methylsulfanyl)-ribulose 1-phosphate (EC 5.3.1.23; 5.3.1.23-RXN)
   enzyme: 5-methylthioribose-1-phosphate isomerase, encoded by MtrunA17_Chr2g0300881
6. 5-(methylsulfanyl)-ribulose 1-phosphate => 5-(methylsulfanyl)-2,3-dioxopentyl 1-phosphate + H2O (EC 4.2.1.109; R145-RXN)
   enzyme: methylthioribulose-1-phosphate dehydratase, encoded by MtrunA17_Chr2g0317301
7. 5-(methylsulfanyl)-2,3-dioxopentyl 1-phosphate => H+ + 2-hydroxy-5-(methylsulfanyl)-3-oxopent-1-enyl 1-phosphate (EC 5.3.2.5; R82-RXN)
   no enzyme is linked to this step in the database
8. 2-hydroxy-5-(methylsulfanyl)-3-oxopent-1-enyl 1-phosphate + H2O => 1,2-dihydroxy-5-(methylsulfanyl)pent-1-en-3-one + phosphate (EC 3.1.3.87; R83-RXN)
   no enzyme is linked to this step in the database
9. 1,2-dihydroxy-5-(methylsulfanyl)pent-1-en-3-one + dioxygen => H+ + 4-(methylsulfanyl)-2-oxobutanoate + formate (EC 1.13.11.54; R147-RXN)
   enzyme: 1,2-dihydroxy-5-(methylthio)pent-1-en-3-one:oxygen oxidoreductase (formate-forming), encoded by MtrunA17_Chr1g0204751, MtrunA17_Chr1g0204771
10. 2-oxoglutaramate + L-methionine <=> L-glutamine + 4-(methylsulfanyl)-2-oxobutanoate (EC 2.6.1; RXN-15650)
   enzyme: 2-oxo-4-methylthiobutanoate-glutamine aminotransferase, encoded by MtrunA17_Chr1g0195061, MtrunA17_Chr3g0114811, MtrunA17_Chr3g0114831
11. 2-oxoglutaramate + H2O => 2-oxoglutarate + ammonium (EC 3.5.1.3, 3.5.1.111; RXN-13072)
   enzyme: omega-amidase, encoded by MtrunA17_Chr3g0136101

Genes (28): MtrunA17_Chr1g0180491, MtrunA17_Chr2g0302931, MtrunA17_Chr4g0069201, MtrunA17_Chr7g0264651, MtrunA17_Chr7g0270531, MtrunA17_Chr3g0135251, MtrunA17_Chr4g0054371, MtrunA17_Chr5g0398431, MtrunA17_Chr5g0400831, MtrunA17_Chr6g0475681, MtrunA17_Chr6g0488041, MtrunA17_Chr7g0248681, MtrunA17_Chr8g0348351, MtrunA17_Chr8g0387481, MtrunA17_Chr8g0389311, MtrunA17_Chr8g0389321, MtrunA17_Chr3g0145451, MtrunA17_Chr4g0018461, MtrunA17_Chr6g0486081, MtrunA17_Chr1g0207801, MtrunA17_Chr2g0300881, MtrunA17_Chr2g0317301, MtrunA17_Chr1g0204751, MtrunA17_Chr1g0204771, MtrunA17_Chr1g0195061, MtrunA17_Chr3g0114811, MtrunA17_Chr3g0114831, MtrunA17_Chr3g0136101

Identifier: PWY-7270
Synonyms: 5'-methylthioadenosine cycle; superpathway of L-methionine recycling (plants); MTA cycle; Yang cycle
Pathway class: L-methionine Salvage
Sub-pathways: S-methyl-5-thio-α-D-ribose 1-phosphate degradation I; S-methyl-5'-thioadenosine degradation I; S-adenosyl-L-methionine biosynthesis
Linked pathways: S-adenosyl-L-methionine -> spermidine biosynthesis I -> spermine biosynthesis; 1-aminocyclopropane-1-carboxylate -> ethene biosynthesis I (plants)
Evidence in the reference record: experimental
References: PMID 19946895, 20345605

Summary (from the reference record of this pathway):
The biosynthesis of several important metabolites involves the consumption of L-methionine through the utilization of S-adenosyl-L-methionine (SAM), in a reaction that releases S-methyl-5'-thioadenosine (MTA). These metabilites include polyamines (see spermine biosynthesis, spermidine biosynthesis I and aminopropylcadaverine biosynthesis), ethene (see ethylene biosynthesis I (plants)), and bacterial auto-inducers (see autoinducer AI-1 biosynthesis). S-methyl-5'-thioadenosine is a strong inhibitor of polyamine biosynthesis and transmethylation reactions, and its concentration is tightly regulated through the methionine salvage cycle, where MTA is recycled through a series of reactions back to L-methionine. The methionine salvage pathway, also called the Yang cycle, is present with some variations in all types of organisms [PMID 19946895] (Escherichia coli is a notorious exception). It has been partially characterized from a number of organisms, including bacteria [PMID 8227039, 7852397, 8694776, 9880484, 11371200], plants, yeast [PMID 3906034], protozoal parasites [PMID 8585735, 11443076] and rat [PMID 7007366, 7068632, 7852397]. The pathway was best studied in the Gram-negative bacterium Klebsiella pneumoniae. While most of the pathway is conserved among all organisms, several variants exist that differ in the initial steps of the pathway, between S-methyl-5'-thioadenosine (MTA) and 5-methylthioribulose 1-phosphate (MTRP). These variants, describing bacteria and plants, higher eukaryotes, and protozoa, are described by several pathways under S-methyl-5'-thioadenosine Degradation. This metabolic differences in the early steps of the methionine salvage pathway are being exploited for developing new drugs targeted against pathogenic microorganisms [PMID 2854458, 2153115, 1929327]. Several variants of the methionine salvage cycle are available in MetaCyc. The pathway shown here operates in plants and includes a reaction leading to ethene biosynthesis. About This Pathway The pathway shown here depicts the formation of MTA by the production of ethene, although MTA is also formed during the biosynthesis of other compounds, such polyamines (as described in L-methionine salvage cycle I (bacteria and plants)) and phytosiderophores (as described in 2'-deoxymugineic acid phytosiderophore biosynthesis). The pathway was discovered in plants by Baur and Yang while studying ethylene biosynthesis in apple fruit tissue. They noticed that although initial methionine quantities were only sufficient for the production of ethylene for a few hours, ethylene was being produced for months. Since no volatile sulfur was detected, they had concluded that the methionine pool had to be replenished during ethylene production. Indeed, the pathway plays an important role in plants by preventing the depletion of methionine pools during times of ethylene production. When 1-aminocyclopropane-1-carboxylate is siphoned off to produce ethylene, the methylthio group of S-methyl-5'-thioadenosine (MTA) is recycled to methionine via this pathway. Unlike in higher eukaryotes, where the recycling of MTA to methionine starts with phosphorolytic cleavage by EC 2.4.2.28, S-methyl-5′-thioadenosine phosphorylase to yield S-methyl-5-thio-α-D-ribose 1-phosphate, in most bacteria and plants this conversion is achieved by the action of two enzymes - EC 3.2.2.16, methylthioadenosine nucleosidase and EC 2.7.1.100, S-methyl-5-thioribose kinase, via the intermediate S-methyl-5-thio-D-ribose [PMID 8694776, 10574451] (see S-methyl-5'-thioadenosine degradation I). Once S-methyl-5-thio-α-D-ribose 1-phosphate is formed, it is recycled back to L-methionine in 6 steps, comprising an isomerase, a dehydratase, an enolase, a phosphatase, an oxygenase, and a transaminase. The last enzyme, a glutamine-dependent transaminase, produces the byproduct 2-oxoglutaramate, which is believed to be toxic. Thus an additional enzyme, an ω-amidase that converts the latter to 2-oxoglutarate, is also considered a part of the pathway [PMID 24837359]. A note about EC 1.13.11.54, acireductone dioxygenase [iron(II)-requiring] The reaction catalyzed by EC 1.13.11.54, acireductone dioxygenase [iron(II)-requiring], can occur non-enzymatically in the presence of air. It is yet unknown whether the non-enzymatic reaction occurs in vivo [PMID 7852397]. If the enzyme that usually catalyzes this reaction binds a Ni2+ instead of Fe2+, it catalyzes a different reaction (EC 1.13.11.53, acireductone dioxygenase (Ni2+-requiring)), forming a shunt of the methionine salvage pathway (see 3-methylthiopropanoate biosynthesis) [PMID 7852397, 9880484, 11371200]. While the purpose of this shunt is yet unknown, it has been suggested that it may provide a mechanism for regulating L-methionine levels in vivo [PMID 11371200].
